MapMan bin: Lipid metabolism > lipid trafficking > fatty acid transporter (ABCA)
Species: Actinidia chinensis
Database: MapMan bin assignment (PLAZA 5.0)
Identifier: 5.8.5
Parent bin: Lipid metabolism > lipid trafficking

Genes assigned to this bin (2):
- Actinidia19053
- Actinidia34983
